Pathway: Peroxisome - Campylobacter sputorum
KEGG pathway cspf04146
Organism: Campylobacter sputorum (Prokaryotes > Bacteria > Campylobacterota > Campylobacter)
Genes are placed on KEGG's reference pathway by orthology. The organism may not use every step.
Class: Cellular Processes > Transport and catabolism

Genes:
* icd (CSF_1260): isocitrate dehydrogenase, monomeric [K00031; EC 1.1.1.42]
* katA (CSF_0190): catalase [K03781; EC 1.11.1.6]
* sodB (CSF_0111): superoxide dismutase (Fe) [K04564; EC 1.15.1.1]
